Valine, leucine and isoleucine degradation in Mycobacterium alsense DSM 45230
Subsystem of EMBL GEMs Mycobacterium alsense DSM 45230, a genome-scale metabolic model of Mycobacterium alsense DSM 45230. It holds 5 reactions and 3 genes.
The model file names no subsystems; reactions are grouped by the subsystem or pathway that their identifiers have in BiGG, VMH, KEGG or MetaCyc, so a group may be only a fragment of its pathway.

1. 3-hydroxyacyl-CoA dehydratase (3-hydroxyisobutyryl-CoA) (mitochondria) (ECOAH12), EC 4.2.1.17
   H2O + 2-Methylprop-2-enoyl-CoA → (S)-3-Hydroxyisobutyryl-CoA  (cytosol)

2. 2 Methylprop 2 enoyl CoA  2 Methylbut 2 enoyl CoA (ECOAH9ir), EC 4.2.1.17
   H2O + Trans-2-Methylbut-2-enoyl-CoA ⇌ (S)-3-Hydroxy-2-methylbutyryl-CoA  (cytosol)
   Genes: WP_083136658.1 or WP_083139074.1

3. 3 hydroxyacyl CoA dehydrogenase  2 Methylacetoacetyl CoA (HACD9), EC 1.1.1.35
   Nicotinamide adenine dinucleotide + (S)-3-Hydroxy-2-methylbutyryl-CoA ⇌ H+ + Nicotinamide adenine dinucleotide - reduced + 2-Methyl-3-acetoacetyl-CoA  (cytosol)

4. 2-Methylacetyl-CoA thiolase (MACCOAT), EC 2.3.1.9
   Coenzyme A + 2-Methyl-3-acetoacetyl-CoA → Acetyl-CoA + Propanoyl-CoA  (cytosol)
   Genes: WP_083140731.1

5. 2-oxoisovalerate dehydrogenase (acylating; 3-methyl-2-oxopentanoate) (OIVD3), EC 1.2.1.25
   (S)-3-Methyl-2-oxopentanoate + Coenzyme A + Nicotinamide adenine dinucleotide → CO2 + Nicotinamide adenine dinucleotide - reduced + 2-Methylbutanoyl-CoA  (cytosol)

Genes: WP_083136658.1, WP_083139074.1, WP_083140731.1